A KEGG organism pathway
Organism: Entamoeba invadens (Eukaryotes > Protists > Amoebozoa > Entamoeba)
Genes are placed on KEGG's reference pathway by orthology. The organism may not use every step.

## Genes
EIN_374310: branchpoint-bridging protein, putative [K13095]
EIN_221990: splicing factor U2AF 23 kDa subunit, putative [K12836]
EIN_252640: splicing factor U2AF 35 kDa subunit, putative [K12836]
EIN_064720: splicing factor u2af large subunit, putative [K12837]
EIN_096110: DEAD box ATP-dependent RNA helicase, putative [K12811; EC 5.6.2.7]
EIN_252450: ATP-dependent RNA helicase SUB2, putative [K12812; EC 5.6.2.7]
EIN_023770: DEAD box ATP-dependent RNA helicase, putative [K12858; EC 5.6.2.7]
EIN_082580: 116 kDa U5 small nuclear ribonucleoprotein component, putative [K12852]
EIN_408610: ATP-dependent RNA helicase, putative [K12813; EC 5.6.2.6]
EIN_176830: hypothetical protein [K28450]
EIN_341780: coiled-coil domain containing protein, putative [K28527]
EIN_246850: pre-mRNA-splicing factor ATP-dependent RNA helicase PRP16, putative [K12815; EC 5.6.2.6]
EIN_173580: pre-mRNA-processing factor, putative [K12816]
EIN_155360: ATP-dependent RNA helicase DHX8, putative [K12818; EC 5.6.2.6]
EIN_183040: ATP-dependent RNA helicase, putative [K12818; EC 5.6.2.6]
EIN_312780: ATP-dependent RNA helicase, putative [K12818; EC 5.6.2.6]
EIN_173870: ATP-dependent RNA helicase DHX8, putative [K12820; EC 5.6.2.6]
EIN_046690: small nuclear ribonucleoprotein sm D1, putative [K11087]
EIN_281900: small nuclear ribonucleoprotein Sm D2, putative [K11096]
EIN_425100: hypothetical protein [K11097]
EIN_430400: small nuclear ribonucleoprotein G, putative [K11099]
EIN_461630: U1 small nuclear ribonucleoprotein 70 kDa, putative [K11093]
EIN_374440: DEAD box ATP-dependent RNA helicase, putative [K12823; EC 5.6.2.7]
EIN_176640: spliceosome associated protein, putative [K12825]
EIN_097970: splicing factor 3A subunit, putative [K12826]
EIN_269090: pre-mRNA-splicing factor PRP9, putative [K12827]
EIN_016070: splicing factor 3B subunit, putative [K12828]
EIN_094730: splicing factor 3B subunit, putative [K12830]
EIN_034130: splicing factor 3B subunit, putative [K12831]
EIN_416700: hypothetical protein [K12832]
EIN_486950: hypothetical protein [K12834]
EIN_344370: hypothetical protein [K12839]
EIN_096260: hypothetical protein [K12621]
EIN_097050: snrnp sm protein, putative [K12622]
EIN_391470: small nuclear ribonucleoprotein f, putative [K12625]
EIN_064310: lsm1, putative [K12627]
EIN_056910: U4/U6 small nuclear ribonucleoprotein Prp3, putative [K12843]
EIN_098650: U4/U6 small nuclear ribonucleoprotein Prp4, putative [K12662]
EIN_312870: peptidyl-prolyl cis-trans isomerase H, putative [K09567; EC 5.2.1.8]
EIN_154250: U4/U6 small nuclear ribonucleoprotein Prp31, putative [K12844]
EIN_497880: ribosomal protein l7ae, putative [K12845]
EIN_468280: pre-mRNA splicing factor, putative [K12855]
EIN_215170: pre-mRNA-processing-splicing factor, putative [K12856]
EIN_153300: mitosis protein dim1, putative [K12859]
EIN_182930: hypothetical protein [K12846]
EIN_409310: pre-mRNA-splicing factor 38A, putative [K12849]
EIN_173840: pre-mRNA-splicing factor PRP46, putative [K12862]
EIN_252850: hypothetical protein [K12863]
EIN_039740: heat shock cognate HSP70 protein, putative [K03283]
EIN_083010: heat shock 70 kDa protein, putative [K03283]
EIN_202650: heat shock 70 kDa protein, putative [K03283]
EIN_308190: heat shock protein SSA1, putative [K03283]
EIN_484230: DnaK family protein [K03283]
EIN_491000: heat shock protein 70, putative [K03283]
EIN_527100: DnaK family protein [K03283]
EIN_227390: Puff-specific protein Bx42, putative [K06063]
EIN_066010: pre-mRNA-splicing factor SYF1, putative [K12867]
EIN_226220: hypothetical protein [K12868]
EIN_267960: crooked neck protein, putative [K12869]
EIN_055100: pre-mRNA-splicing factor ISY1, putative [K12870]
EIN_228300: hypothetical protein [K12873]
EIN_056480: hypothetical protein [K12874]
EIN_312000: U2 snRNP component IST3, putative [K13107]
EIN_020790: hypothetical protein [K13108]
EIN_359900: DEAD box ATP-dependent RNA helicase, putative [K13025; EC 5.6.2.7]
EIN_327860: nuclear cap-binding protein subunit, putative [K12883]
EIN_468660: ribonucleoprotein, putative [K12897]

The pathway described above: Spliceosome - Entamoeba invadens
KEGG pathway eiv03040
Class: Genetic Information Processing > Transcription
